DNA damage response > homologous recombination repair (HR) > single-strand annealing (SSA) pathway
Medicago truncatula, MapMan bin assignment (PLAZA 5.0)

Identifier: 14.3.8
Parent bin: DNA damage response > homologous recombination repair (HR)
Child terms with annotated genes: DNA damage response > homologous recombination repair (HR) > single-strand annealing (SSA) pathway > protein factor (RAD51B) (1); DNA damage response > homologous recombination repair (HR) > single-strand annealing (SSA) pathway > protein factor (RAD51D) (1); DNA damage response > homologous recombination repair (HR) > single-strand annealing (SSA) pathway > protein factor (XRCC2) (1)

DNA damage response > homologous recombination repair (HR) > single-strand annealing (SSA) pathway > protein factor (RAD51B) (1):
Medtr2g093050

DNA damage response > homologous recombination repair (HR) > single-strand annealing (SSA) pathway > protein factor (RAD51D) (1):
- Medtr4g062540

DNA damage response > homologous recombination repair (HR) > single-strand annealing (SSA) pathway > protein factor (XRCC2) (1):
Medtr4g074200
